LPS lipid A biosynthesis in Bartonella australis AUST/NH1

Class: Bacterial outer membrane biogenesis. Proteins placed by automatic annotation (unreviewed entries).

Member: glucosamine-1-phosphate N-acetyltransferase (EC 2.3.1.157); UDP-N-acetylglucosamine diphosphorylase (EC 2.7.7.23). Genes: glmU (BAnh1_07300, M1N3Y1)
  alpha-D-glucosamine 1-phosphate + acetyl-CoA = N-acetyl-alpha-D-glucosamine 1-phosphate + CoA + H(+) [RHEA:13725]
  N-acetyl-alpha-D-glucosamine 1-phosphate + UTP + H(+) = UDP-N-acetyl-alpha-D-glucosamine + diphosphate [RHEA:13509]
Member: UDP-3-O-(3-hydroxymyristoyl)glucosamine N-acyltransferase (EC 2.3.1.191). Genes: lpxD (BAnh1_05490, M1NSX2)
  a UDP-3-O-[(3R)-3-hydroxyacyl]-alpha-D-glucosamine + a (3R)-hydroxyacyl-[ACP] = a UDP-2-N,3-O-bis[(3R)-3-hydroxyacyl]-alpha-D-glucosamine + holo-[ACP] + H(+) [RHEA:53836]
